A KEGG organism pathway
Organism: Providencia alcalifaciens (Prokaryotes > Bacteria > Enterobacteria > Providencia)
Genes are placed on KEGG's reference pathway by orthology. The organism may not use every step.

## Genes
CO695_08060: outer membrane channel protein TolC [K12340]
CO695_03925: EscV/YscV/HrcV family type III secretion system export apparatus protein [K03230]
CO695_03900: type III secretion protein [K03225]
secD (CO695_01405): protein translocase subunit SecD [K03072]
secF (CO695_01400): protein translocase subunit SecF [K03074]
CO695_02965: preprotein translocase subunit SecE [K03073]
CO695_06255: preprotein translocase subunit SecG [K03075]
CO695_05510: preprotein translocase subunit SecY [K03076]
CO695_01410: preprotein translocase subunit YajC [K03210]
CO695_04720: membrane protein insertase YidC [K03217]
CO695_10025: preprotein translocase subunit SecA [K03070; EC 7.4.2.8]
CO695_10020: secA regulator SecM [K13301]
CO695_07270: signal recognition particle-docking protein FtsY [K03110]
CO695_04970: protein-export chaperone SecB [K03071]
CO695_00235: signal recognition particle protein [K03106; EC 3.6.5.4]
CO695_02030: twin-arginine translocase TatA/TatE family subunit [K03116]
CO695_02025: twin-arginine translocase subunit TatB [K03117]
tatC (CO695_02020): twin-arginine translocase subunit TatC [K03118]
CO695_12385: type VI secretion system tip protein VgrG [K11904]
CO695_12395: type VI secretion system tube protein Hcp [K11903]
CO695_12340: type VI secretion system lipoprotein TssJ [K11906]
CO695_12360: type VI secretion protein VasK [K11891]
CO695_12405: DotU family type IV/VI secretion system protein [K11892]
clpV (CO695_12390): type VI secretion system ATPase TssH [K11907]
CO695_00450: prepilin peptidase

This pathway is Bacterial secretion system - Providencia alcalifaciens.
KEGG pathway pala03070
Class: Environmental Information Processing > Membrane transport

Gram-negative bacteria secrete a wide range of proteins whose functions include biogenesis of organelles, such as pilli and flagella, nutrient acquisition, virulence, and efflux of drugs and other toxins. Six distinct secretion systems have been shown to mediate protein export through the inner and outer membranes of Gram-negative bacteria. These pathways are highly conserved throughout the Gram-negative bacterial species. In Gram-positive bacteria, secreted proteins are commonly translocated across the single membrane by the Sec pathway or the two-arginine (Tat) pathway.
